Pathway: Selenocompound metabolism - Janibacter cremeus
KEGG pathway jcr00450
Organism: Janibacter cremeus (Prokaryotes > Bacteria > Actinomycetota > Janibacter)
Derived from the reference map by orthology, which does not show that the pathway is active here.
Class: Metabolism > Metabolism of other amino acids

## Reactions
* L-Selenocysteine => L-Alanine + Hydrogen selenide. L-Selenocysteine + Reduced acceptor <=> Hydrogen selenide + L-Alanine + Acceptor (R03599, EC 4.4.1.16). Catalysed by cysteine desulfurase / selenocysteine lyase: O9K63_05060.
* Hydrogen selenide => Selenophosphoric acid. ATP + Hydrogen selenide + H2O <=> AMP + Selenophosphoric acid + Orthophosphate (R03595, EC 2.7.9.3). Catalysed by selenide, water dikinase: selD (O9K63_11215).
* L-Seryl-tRNA(Sec) + Selenophosphoric acid => L-Selenocysteinyl-tRNA(Sec). L-Seryl-tRNA(Sec) + Selenophosphoric acid <=> L-Selenocysteinyl-tRNA(Sec) + Orthophosphate (R08219, EC 2.9.1.1). Catalysed by L-seryl-tRNA(Ser) seleniumtransferase: selA (O9K63_11230).
* Selenate => Adenylyl selenate. ATP + Selenate <=> Diphosphate + Adenylyl selenate (R04929, EC 2.7.7.4). Catalysed by sulfate adenylyltransferase subunit 1: O9K63_00415, O9K63_16755; sulfate adenylyltransferase subunit 2: cysD (O9K63_00410), cysD (O9K63_16750).
* L-Selenocysteine => L-Selenocystathionine. O-Phosphorylhomoserine + L-Selenocysteine <=> L-Selenocystathionine + Orthophosphate (R04944, EC 2.5.1.48). Catalysed by cystathionine gamma-synthase: O9K63_01235, O9K63_08450.
* L-Selenocystathionine => Selenohomocysteine. L-Selenocystathionine + H2O <=> Selenohomocysteine + Ammonia + Pyruvate (R04941, EC 4.4.1.13). Catalysed by cysteine-S-conjugate beta-lyase: O9K63_04505.
* Selenohomocysteine => L-Selenomethionine. Selenohomocysteine + 5-Methyltetrahydropteroyltri-L-glutamate <=> L-Selenomethionine + Tetrahydropteroyltri-L-glutamate (R09365, EC 2.1.1.13). Catalysed by 5-methyltetrahydrofolate--homocysteine methyltransferase: metH (O9K63_04840).
* L-Selenomethionine => Selenomethionyl-tRNA(Met). ATP + L-Selenomethionine + tRNA(Met) <=> AMP + Diphosphate + Selenomethionyl-tRNA(Met) (R04773, EC 6.1.1.10). Catalysed by methionyl-tRNA synthetase: metG (O9K63_08660).
* L-Selenocysteine => L-Selenocystathionine. O-Succinyl-L-homoserine + L-Selenocysteine <=> L-Selenocystathionine + Succinate (R04946, EC 2.5.1.48). Catalysed by cystathionine gamma-synthase: O9K63_01235, O9K63_08450.
* Selenite => Hydrogen selenide. Hydrogen selenide + 3 NADP+ + 3 H2O <=> Selenite + 3 NADPH + 5 H+ (R03596, EC 1.8.1.9). Catalysed by thioredoxin reductase (NADPH): O9K63_02795, trxB (O9K63_12345).
* Methylselenic acid => Methaneselenol. 2 NADPH + 2 H+ + Methylselenic acid <=> 2 NADP+ + 2 H2O + Methaneselenol (R09372, EC 1.8.1.9). Catalysed by thioredoxin reductase (NADPH): O9K63_02795, trxB.

## Compounds on the reference map, across all species
Protein; L-Alanine; Hydrogen selenide; Dimethyl selenide; Selenophosphoric acid; L-Selenomethionine; Selenomethionyl-tRNA(Met); Selenite; Adenylyl selenate; L-Selenocysteine; Se-Methyl-L-selenocysteine; Se-Methylselenomethionine; gamma-Glutamyl-Se-methylselenocysteine; Selenate; Selenohomocysteine; L-Selenocystathionine; Methaneselenol; L-Seryl-tRNA(Sec); L-Selenocysteinyl-tRNA(Sec); O-Phosphoseryl-tRNA(Sec); Selenodiglutathione; Glutathioselenol; Trimethylselenonium; 1-Methylseleno-N-acetyl-D-galactosamine; Methylselenic acid; Methylselenopyruvate; Methylselenocysteine Se-oxide
